Organism: Armillaria solidipes. Proteins placed by automatic annotation (unreviewed entries).

Other members. Genes: ARMSODRAFT_526558 (A0A2H3AYL5), ARMSODRAFT_948558 (A0A2H3CN48)

Pathway: selenocysteinyl-tRNA(Sec) biosynthesis (aminoacyl-trna biosynthesis) in Armillaria solidipes.
